Organism: Planctomyces SH-PL14, genome GCF_001610835.1 (Planctomycetota); 10 of 11 orthologous groups of one pathway present.

- IlvA, Threonine deaminase (COG1171; EC 4.3.1.19): VT03_RS30900 (WP_075096565.1, 502 aa)
  L-threonine = 2-oxobutanoate + NH4(+)
- IlvB, Acetolactate synthase large subunit (COG0028; EC 2.2.1.6): VT03_RS08100 (WP_075092523.1, 610 aa)
  2 pyruvate + H(+) = (2S)-2-acetolactate + CO2
- IlvH, Acetolactate synthase small subunit (COG0440; EC 2.2.1.6): VT03_RS12575 (WP_075093295.1, 176 aa)
  2 pyruvate + H(+) = (2S)-2-acetolactate + CO2
- IlvC, Ketol-acid reductoisomerase (COG0059; EC 1.1.1.86): VT03_RS12580 (WP_075097092.1, 334 aa)
  (1) (2R)-2,3-dihydroxy-3-methylbutanoate + NADP(+) = (2S)-2-acetolactate + NADPH + H(+). (2) (2R,3R)-2,3-dihydroxy-3-methylpentanoate + NADP(+) = (S)-2-ethyl-2-hydroxy-3-oxobutanoate + NADPH + H(+)
- IlvD, Dihydroxyacid dehydratase (COG0129; EC 4.2.1.9): VT03_RS00035 (WP_075091082.1, 557 aa), VT03_RS23615 (WP_075097258.1, 670 aa)
  (2R)-2,3-dihydroxy-3-methylbutanoate = 3-methyl-2-oxobutanoate + H2O
- LeuA, Isopropylmalate synthase (COG0119; EC 2.3.3.13): VT03_RS01640 (WP_231870574.1, 530 aa), VT03_RS29425 (WP_075096304.1, 407 aa), VT03_RS30300 (WP_075096454.1, 523 aa)
  3-methyl-2-oxobutanoate + acetyl-CoA + H2O = (2S)-2-isopropylmalate + CoA + H(+)
- LeuC, 3-isopropylmalate dehydratase large subunit (COG0065; EC 4.2.1.33): VT03_RS03965 (WP_075091794.1, 468 aa)
  (2R,3S)-3-isopropylmalate = (2S)-2-isopropylmalate
- LeuD, 3-isopropylmalate dehydratase small subunit (COG0066; EC 4.2.1.33): VT03_RS06720 (WP_075092284.1, 198 aa)
  (2R,3S)-3-isopropylmalate = (2S)-2-isopropylmalate
- IlvE, Branched-chain amino acid aminotransferase (COG0115; EC 2.6.1.42): VT03_RS11915 (WP_075093184.1, 298 aa), VT03_RS28930 (WP_075096223.1, 287 aa), VT03_RS31455 (WP_075096669.1, 287 aa)
  L-leucine + 2-oxoglutarate = 4-methyl-2-oxopentanoate + L-glutamate
- AspB, Alanine aminotransferase (COG0436; EC 2.6.1.2): VT03_RS00360 (WP_075091142.1, 420 aa), VT03_RS01625 (WP_197489168.1, 397 aa), VT03_RS02820 (WP_075091584.1, 371 aa), VT03_RS25765 (WP_075095659.1, 410 aa), VT03_RS27060 (WP_075095896.1, 411 aa)
  L-alanine + 2-oxoglutarate = pyruvate + L-glutamate
Not found in this genome: TyrB (COG1448)

Pathway or system: Isoleucine, leucine, valine biosynthesis.
